L-valine biosynthesis in Methanobrevibacter cuticularis

Class: Amino-acid biosynthesis. Proteins placed by automatic annotation (unreviewed entries).

Sub-pathway: L-valine from pyruvate
Step 1 of 4: acetolactate synthase (EC 2.2.1.6). Genes: ilvH (MBCUT_19890, A0A166CIH8), ilvB_2 (MBCUT_19900, A0A166CM77)
  2 pyruvate + H(+) = (2S)-2-acetolactate + CO2 [RHEA:25249]
Step 2 of 4: ketol-acid reductoisomerase (NADP(+)) (EC 1.1.1.86); ketol-acid reductoisomerase [NAD(P)(+)] (EC 1.1.1.383); ketol-acid reductoisomerase (NAD(+)) (EC 1.1.1.382). Genes: ilvC (MBCUT_17040, A0A166D2L4)
  (2R)-2,3-dihydroxy-3-methylbutanoate + NADP(+) = (2S)-2-acetolactate + NADPH + H(+) [RHEA:22068]
  (2R,3R)-2,3-dihydroxy-3-methylpentanoate + NADP(+) = (S)-2-ethyl-2-hydroxy-3-oxobutanoate + NADPH + H(+) [RHEA:13493]
  (2R)-2,3-dihydroxy-3-methylbutanoate + NAD(+) = (2S)-2-acetolactate + NADH + H(+) [RHEA:30627]
Step 3 of 4: dihydroxy-acid dehydratase (EC 4.2.1.9). Genes: ilvD (MBCUT_20330, A0A166CLR0)
  (2R)-2,3-dihydroxy-3-methylbutanoate = 3-methyl-2-oxobutanoate + H2O [RHEA:24809]
  (2R,3R)-2,3-dihydroxy-3-methylpentanoate = (S)-3-methyl-2-oxopentanoate + H2O [RHEA:27694]
Step 4 of 4: branched-chain-amino-acid transaminase (EC 2.6.1.42). Genes: ilvE (MBCUT_17110, A0A166D2T0)
  L-leucine + 2-oxoglutarate = 4-methyl-2-oxopentanoate + L-glutamate [RHEA:18321]
  L-valine + 2-oxoglutarate = 3-methyl-2-oxobutanoate + L-glutamate [RHEA:24813]
  L-isoleucine + 2-oxoglutarate = (S)-3-methyl-2-oxopentanoate + L-glutamate [RHEA:24801]
